Organism: Lotus japonicus
Source: MapMan bin assignment (PLAZA 5.0)

Component NOC1/SWA2 (1):
Lj3g0023295

Component NOC2 (2):
Lj5g0026664 Lj2g0017300

Component NOC3 (1):
Lj1g0019540

MapMan bin: Protein biosynthesis > ribosome biogenesis > large ribosomal subunit (LSU) > LSU processome > pre-60S ribosomal subunit nuclear export > NOC export complexes
Identifier: 17.1.2.2.2.1
Parent bin: Protein biosynthesis > ribosome biogenesis > large ribosomal subunit (LSU) > LSU processome > pre-60S ribosomal subunit nuclear export
Child terms with annotated genes: Protein biosynthesis > ribosome biogenesis > large ribosomal subunit (LSU) > LSU processome > pre-60S ribosomal subunit nuclear export > NOC export complexes > component NOC1/SWA2 (1); Protein biosynthesis > ribosome biogenesis > large ribosomal subunit (LSU) > LSU processome > pre-60S ribosomal subunit nuclear export > NOC export complexes > component NOC2 (2); Protein biosynthesis > ribosome biogenesis > large ribosomal subunit (LSU) > LSU processome > pre-60S ribosomal subunit nuclear export > NOC export complexes > component NOC3 (1)
